Organism: Desulfohalobium retbaense DSM 5692. Proteins placed by automatic annotation (unreviewed entries).

Sub-pathway: UDP-N-acetyl-alpha-D-glucosamine from N-acetyl-alpha-D-glucosamine 1-phosphate
Step 1 of 1: UDP-N-acetylglucosamine diphosphorylase (EC 2.7.7.23); glucosamine-1-phosphate N-acetyltransferase (EC 2.3.1.157). Genes: glmU (Dret_2210, C8X4Z7)
  N-acetyl-alpha-D-glucosamine 1-phosphate + UTP + H(+) = UDP-N-acetyl-alpha-D-glucosamine + diphosphate [RHEA:13509]
  alpha-D-glucosamine 1-phosphate + acetyl-CoA = N-acetyl-alpha-D-glucosamine 1-phosphate + CoA + H(+) [RHEA:13725]

Pathway: UDP-N-acetyl-alpha-D-glucosamine biosynthesis (nucleotide-sugar biosynthesis) in Desulfohalobium retbaense DSM 5692.
